Organism: Rattus norvegicus (translated from human by orthology)

Regulation collected from pathway and interaction resources:
- Foxo1 (Forkhead box protein O1) acts on [this gene product] [SPIKE; PMID 18713968]
- Signalling regulators without a cited paper, each activates [this gene product]: Angpt1 [Wang]
- Signalling regulators without a cited paper, each acts on [this gene product]: Wee1 [PhosphoPoint]
- Mef2a induces transcription of [this gene product] [ExTRI, FANTOM4, GEREDB, KEGG, DoRothEA confidence A; PMID 19106103, 19696221, 19696400, 15988006]
- Foxo1 (Forkhead box protein O1) induces transcription of [this gene product] [ExTRI, GEREDB, IntAct, KEGG, NTNU.Curated, Pavlidis2021, TFactS, TFe, TRRUST, DoRothEA confidence A; PMID 18713968, 19136962, 23002242]
- Tp53 (Cellular tumor antigen p53) represses transcription of [this gene product] [ExTRI, TRRUST, DoRothEA confidence D; PMID 20947822, 23202365]
- A0A0G2JSI8 regulates transcription of [this gene product] [HTRIdb; PMID 20610535]
- A6ILF7 induces transcription of [this gene product] [NTNU.Curated, TRRUST, DoRothEA confidence D; PMID 22378194]
- Hnrnpd (Heterogeneous nuclear ribonucleoprotein D0) regulates transcription of [this gene product] [TRRUST; PMID 15835916]
- Mef2c regulates transcription of [this gene product] [FANTOM4, KEGG, DoRothEA confidence A; PMID 15988006]
- Nr1i2 (Nuclear receptor subfamily 1 group I member 2) induces transcription of [this gene product] [HTRI, HTRIdb, DoRothEA confidence D; PMID 19129222]
- Binding partners, no direction known: Ass1 [KEGG]; Cnp [KEGG]; Foxo6 [KEGG]; Gsto2 [KEGG]; Kmt2b [KEGG]; Nos1 [KEGG]; Nppc [KEGG]; R4GNK3 [KEGG]; Slc26a2 [KEGG]; Slc39a3 [KEGG]; Sqstm1 [KEGG]; Txn2 [KEGG]; Wwp1 [BioGRID, HINT, HPRD, Lit-BM-17, SPIKE; PMID 15003522, 33198785, 11375995, 16713569]

Target: Klf2
Identifier: Q9ET58
Protein name: Krueppel-like factor 2